A6K7T2
Organism: Rattus norvegicus (translated from human by orthology)
Evidence: text mining, prediction, high-throughput screens or automatic expansion of pathway diagrams; not curated as such by hand
Identifier: A6K7T2

Text-mined or predicted regulation:
- Prdm14 regulates transcription of A6K7T2 [PAZAR, DoRothEA confidence D; PMID 20953172]
- Transcription factors without a cited paper, each regulates transcription of A6K7T2: A0A8I5ZMQ8, Fos, Gata2, Tfap2c [PAZAR, DoRothEA confidence D]; Foxa1, Gata3 [JASPAR, PAZAR, DoRothEA confidence C]; Kmt2a, Nfya, Tfap2a, Zfx [ReMap, DoRothEA confidence D]